Organism: Hypericibacter terrae. Proteins placed by automatic annotation (unreviewed entries).

Member: enoyl-[acyl-carrier-protein] reductase (NADH) (EC 1.3.1.9). Genes: FRZ44_39320 (A0A5J6MPQ1)
  a 2,3-saturated acyl-[ACP] + NAD(+) = a (2E)-enoyl-[ACP] + NADH + H(+) [RHEA:10240]
Member: beta-ketoacyl-[acyl-carrier-protein] synthase III (EC 2.3.1.180). Genes: fabH (FRZ44_20750, A0A5J6MKI0)
  malonyl-[ACP] + acetyl-CoA + H(+) = 3-oxobutanoyl-[ACP] + CO2 + CoA [RHEA:12080]
Member: 3-oxoacyl-[acyl-carrier-protein] reductase (EC 1.1.1.100). Genes: fabG (FRZ44_15760, A0A5J6MFR6)
  a (3R)-hydroxyacyl-[ACP] + NADP(+) = a 3-oxoacyl-[ACP] + NADPH + H(+) [RHEA:17397]
Member: beta-ketoacyl-[acyl-carrier-protein] synthase I (EC 2.3.1.41); beta-ketoacyl-[acyl-carrier-protein] synthase II (EC 2.3.1.179). Genes: FRZ44_15780 (A0A5J6MIC3)
  a fatty acyl-[ACP] + malonyl-[ACP] + H(+) = a 3-oxoacyl-[ACP] + holo-[ACP] + CO2 [RHEA:22836]
  (9Z)-hexadecenoyl-[ACP] + malonyl-[ACP] + H(+) = 3-oxo-(11Z)-octadecenoyl-[ACP] + holo-[ACP] + CO2 [RHEA:55040]
Other members. Genes: FRZ44_14600 (A0A5J6MFE8), acpP (FRZ44_15770, A0A5J6MFK4), acpP (FRZ44_17830, A0A5J6MGF6)

Pathway: fatty acid biosynthesis (lipid metabolism) in Hypericibacter terrae.
